Carbohydrate-active enzymes of one genome, by CAZy family (locus or protein name [GenBank protein]).
Glycoside Hydrolases (GH) in 45 proteins; GlycosylTransferases (GT) in 57 proteins; Carbohydrate Esterases (CE) in 10 proteins; Carbohydrate-Binding Modules (CBM) in 7 proteins

GH1 (2): ACKX79_13675 [XLX52367.1]; ACKX79_16565 [XLX52722.1]
GH2 (1): ACKX79_20910 [XLX48172.1]
GH3 (3): ACKX79_05445 [XLX50822.1]; ACKX79_25620 (fragment) [XLX52813.1]; ACKX79_18335 [XLX47710.1]
GH5 (2): ACKX79_27895 [XLX49491.1]; ACKX79_12610 [XLX52162.1]
GH13 (3): ACKX79_18805 [XLX47787.1]; ACKX79_16830 (TreY) [XLX47423.1]; ACKX79_18435 [XLX47727.1]
GH15 (2): ACKX79_18080 [XLX47661.1]; ACKX79_03735 (OtsB) [XLX50501.1]
GH23 (1): ACKX79_31820 [XLX53263.1]
GH25 (1): ACKX79_29205 [XLX52839.1]
GH39 (3): ACKX79_20875 (fragment) [XLX48165.1]; ACKX79_05700 (fragment) [XLX50871.1]; ACKX79_20870 [XLX48164.1]
GH43 (1): ACKX79_01390 (fragment) [XLX52854.1]
GH57 (1): ACKX79_11470 [XLX52661.1]
GH63 (1): ACKX79_29210 [XLX49741.1]
GH65 (2): ACKX79_16205 (OtsB) [XLX47306.1]; ACKX79_16295 [XLX47323.1]
GH71 (1): ACKX79_03810 [XLX50515.1]
GH76 (1): ACKX79_06980 [XLX51116.1]
GH183 (3): ACKX79_26785 [XLX49278.1]; ACKX79_18565 [XLX52738.1]; ACKX79_26825 [XLX49286.1]
GH184 (2): ACKX79_30155 [XLX53023.1]; ACKX79_30010 [XLX52898.1]
GHnc (10): ACKX79_20285 [XLX48055.1]; ACKX79_20045 [XLX48012.1]; ACKX79_20820 [XLX48155.1]; ACKX79_22585 [XLX48490.1]; ACKX79_20640 [XLX48122.1]; ACKX79_21215 [XLX48230.1]; ACKX79_20040 [XLX48011.1]; ACKX79_06425 [XLX51009.1]; ACKX79_21210 [XLX48229.1]; ACKX79_11040 [XLX51878.1]
GHnc+CBM50 (2): ACKX79_13955 [XLX52416.1]; ACKX79_27100 [XLX49340.1]
GT1 (2): ACKX79_05120 [XLX50762.1]; ACKX79_13135 [XLX52262.1]
GT2 (16): ACKX79_06480 (fragment) [XLX51019.1]; ACKX79_10615 [XLX51800.1]; ACKX79_17810 [XLX47607.1]; ACKX79_01310 [XLX50053.1]; ACKX79_01330 [XLX50057.1]; ACKX79_04870 [XLX50715.1]; ACKX79_09045 (MftF) [XLX51509.1]; ACKX79_09085 [XLX52627.1]; ACKX79_11880 [XLX52027.1]; ACKX79_01315 [XLX50054.1]; ACKX79_06535 [XLX51029.1]; ACKX79_06475 [XLX51018.1]; ACKX79_09240 [XLX51544.1]; ACKX79_06440 [XLX51012.1]; ACKX79_01090 [XLX50013.1]; ACKX79_20735 [XLX48140.1]
GT4 (15): ACKX79_05395 [XLX50813.1]; ACKX79_08530 [XLX51416.1]; ACKX79_20865 [XLX48163.1]; ACKX79_06525 [XLX51027.1]; ACKX79_20085 (GlgA) [XLX48018.1]; ACKX79_06470 (fragment) [XLX51017.1]; ACKX79_11465 [XLX51955.1]; ACKX79_20855 (fragment) [XLX48161.1]; ACKX79_06540 [XLX51030.1]; ACKX79_17225 [XLX47502.1]; ACKX79_08090 (MshA) [XLX52617.1]; ACKX79_06455 [XLX52607.1]; ACKX79_07915 [XLX51297.1]; ACKX79_13740 [XLX52374.1]; ACKX79_20840 [XLX48158.1]
GT20 (2): ACKX79_04700 [XLX50684.1]; ACKX79_06335 [XLX50992.1]
GT26 (1): ACKX79_06545 [XLX51031.1]
GT28 (1): ACKX79_17065 (MurG) [XLX47470.1]
GT35 (1): ACKX79_18800 (GlgP) [XLX47786.1]
GT39 (1): ACKX79_21255 [XLX48238.1]
GT51 (3): ACKX79_28715 [XLX52835.1]; ACKX79_02350 [XLX52572.1]; ACKX79_29010 [XLX49704.1]
GT53 (3): ACKX79_01160 [XLX50027.1]; ACKX79_16560 [XLX47371.1]; ACKX79_01165 [XLX50028.1]
GT81 (1): ACKX79_20110 [XLX48023.1]
GT85 (1): ACKX79_01200 [XLX52849.1]
GT87 (3): ACKX79_08890 [XLX51478.1]; ACKX79_14245 [XLX52473.1]; ACKX79_01900 [XLX50161.1]
GT89 (1): ACKX79_01105 (ZomB) [XLX50016.1]
GT119 (3): ACKX79_00160 [XLX49836.1]; ACKX79_17070 (FtsW) [XLX47471.1]; ACKX79_23240 (FtsW) [XLX52787.1]
GTnc (3): ACKX79_30510 [XLX53047.1]; ACKX79_06240 [XLX50974.1]; ACKX79_13645 [XLX52361.1]
CE1 (4): ACKX79_17460 [XLX47545.1]; ACKX79_01110 [XLX50017.1]; ACKX79_26460 [XLX49215.1]; ACKX79_01115 [XLX50018.1]
CE4 (1): ACKX79_23190 (PuuE) [XLX48605.1]
CE9 (2): ACKX79_04615 [XLX50667.1]; ACKX79_19170 [XLX47853.1]
CE14 (3): ACKX79_20230 (MshB) [XLX48045.1]; ACKX79_08075 [XLX51329.1]; ACKX79_20625 (McA) [XLX52765.1]
CBM48+GH13 (3): ACKX79_16920 (TreZ) [XLX47441.1]; ACKX79_16825 (GlgX) [XLX47422.1]; ACKX79_18810 (GlgB) [XLX47788.1]
CBM50 (2): ACKX79_06090 [XLX50946.1]; ACKX79_19380 [XLX47893.1]

This is Rhodococcus erythropolis XP.